Beta-alanine metabolism in Mus musculus
Subsystem of 10090 (GEMsforTrophicLevels), a genome-scale metabolic model of Mus musculus. It holds 17 reactions and 24 genes.

1. HMR_4078, EC 1.5.3.17
   H2O + O2 + spermine → 3-amino-propanal + H2O2 + spermidine  (cytosol)
   Genes: Smox

2. Aldehyde Dehydrogenase (NAD+), EC 1.2.1.3
   3-amino-propanal + H2O + NADP+ → beta-alanine + 2 H+ + NADPH  (cytosol)
   Genes: Aldh3a2 or Aldh9a1 or Aldh2 or Aldh1b1 or Aldh7a1

3. HMR_4425, EC 6.3.2.11
   ATP + beta-alanine + histidine → AMP + carnosine + H+ + PPi  (cytosol)
   Genes: Carns1
   Evidence: PMID 448355, 487087

4. HMR_4427, EC 3.4.13.3, 3.4.13.20
   carnosine + H2O → beta-alanine + histidine  (cytosol)
   Genes: Cndp2 or Cndp1
   Evidence: PMID 2334521, 4026801

5. HMR_7993, EC 1.2.1.3
   3-amino-propanal + H2O + NAD+ → beta-alanine + 2 H+ + NADH  (cytosol)
   Genes: Aldh3a2 or Aldh9a1 or Aldh2 or Aldh1b1 or Aldh7a1

6. HMR_7991
   H2O + O2 + spermidine → 1,3-diaminopropane + 4-aminobutanal + H2O2  (cytosol)

7. HMR_7992, EC 1.4.3.6, 1.4.3.21, 1.4.3.22
   1,3-diaminopropane + H2O + O2 → 3-amino-propanal + H+ + H2O2 + NH3  (cytosol)
   Genes: Aoc3 or Aoc1 or Aoc1l2 or Aoc1l3 or Aoc1l1 or Aoc2

8. 1, 3-Diaminopropane:Oxygen Oxidoreductase (Deaminating), EC 1.4.3.6
   1,3-diaminopropane + H2O + O2 → 3-amino-propanal + H2O2 + NH4+  (cytosol)
   Genes: Aoc3 or Aoc1 or Aoc1l2 or Aoc1l3 or Aoc1l1 or Aoc2
   Evidence: PMID 15035803, 8920635, 9653080

9. HMR_4689
   4-aminobutanal + H2O + NAD+ → 4-aminobutyrate + 2 H+ + NADH  (cytosol)
   Genes: Aldh9a1

10. HMR_4174, EC 4.1.1.11, 4.1.1.15
   aspartate + H+ → beta-alanine + CO2  (cytosol)
   Genes: Gad2 or Gad1
   Evidence: PMID 10411630, 12887686, 1516767, 2878977, 6387051, 6707648

11. HMR_4330, EC 2.6.1.55, 2.6.1.19
   3-oxopropanoate + glutamate ⇌ AKG + beta-alanine  (mitochondria)
   Genes: Abat
   Evidence: PMID 10447691, 23842, 3113494, 3132542, 4154214, 4719123, 7851425

12. HMR_4347, EC 3.5.1.6
   3-ureidopropionate + H+ + H2O → beta-alanine + CO2 + NH3  (cytosol)
   Genes: Upb1
   Evidence: PMID 10542323, 15638804, 3678231

13. HMR_4688, EC 1.2.1.3, 1.2.1.19
   4-aminobutanal + H2O + NAD+ → 4-aminobutyrate + 2 H+ + NADH  (mitochondria)
   Genes: Aldh3a2 or Aldh9a1 or Aldh2 or Aldh1b1 or Aldh7a1
   Evidence: PMID 2925663, 8155713, 8269919, 8786138, 9417993

14. HMR_4735, EC 4.2.1.17
   acrylyl-CoA + H2O ⇌ 3-hydroxypropionyl-CoA  (mitochondria)
   Genes: Ehhadh and Echs1 and Hadha
   Evidence: PMID 10671535

15. 3-Hydroxyisobutyryl-Coenzyme A Hydrolase, EC 3.1.2.4
   H2O + 3-hydroxypropionyl-CoA → CoA + H+ + hydracrylate  (cytosol)
   Genes: Hibch
   Evidence: PMID 8824301

16. Beta-Aminopropion Aldehyde:NAD+ Oxidoreductase, Mitochondrial, EC 1.5.1.12
   H2O + NAD+ + 3-amino-propanal → beta-alanine + 2 H+ + NADH  (mitochondria)
   Genes: Aldh4a1 or Aldh2 or Aldh1b1

17. Propenoyl Coenzyme A Hydrolase, Peroxisomal, EC 4.2.1.17
   H2O + acrylyl-CoA → 3-hydroxypropionyl-CoA  (peroxisome)
   Genes: Ehhadh
   Evidence: PMID 8188243